Organism: Stegodyphus mimosarum. Proteins placed by automatic annotation (unreviewed entries).

Sub-pathway: UMP from uridine
Step 1 of 1: uridine/cytidine kinase (EC 2.7.1.48). Genes: X975_01175 (A0A087UBE8)
  uridine + ATP = UMP + ADP + H(+) [RHEA:16825]
  cytidine + ATP = CMP + ADP + H(+) [RHEA:24674]
Step 1 of 1: uridine/cytidine kinase (EC 2.7.1.48). Genes: X975_10690 (A0A087TR46)
  cytidine + ATP = CMP + ADP + H(+) [RHEA:24674]
  uridine + ATP = UMP + ADP + H(+) [RHEA:16825]

Pathway: UMP biosynthesis via salvage pathway (pyrimidine metabolism) in Stegodyphus mimosarum.
